Organism: Brevibacillus antibioticus. Proteins placed by automatic annotation (unreviewed entries).

Sub-pathway: 7,8-diaminononanoate from 8-amino-7-oxononanoate (SAM route)
Step 1 of 1: adenosylmethionine--8-amino-7-oxononanoate transaminase (EC 2.6.1.62). Genes: bioA (E8L90_25700, A0A4U2YEP1)
  (8S)-8-amino-7-oxononanoate + S-adenosyl-L-methionine = S-adenosyl-4-methylsulfanyl-2-oxobutanoate + (7R,8S)-7,8-diammoniononanoate [RHEA:16861]

Sub-pathway: biotin from 7,8-diaminononanoate
Step 1 of 2: dethiobiotin synthase (EC 6.3.3.3). Genes: bioD (E8L90_25705, A0A4U2YES5)
  (7R,8S)-7,8-diammoniononanoate + CO2 + ATP = (4R,5S)-dethiobiotin + ADP + phosphate + 3 H(+) [RHEA:15805]
  (7R,8S)-8-amino-7-(carboxyamino)nonanoate + ATP = (4R,5S)-dethiobiotin + ADP + phosphate + H(+) [RHEA:63684]
Step 2 of 2: biotin synthase (EC 2.8.1.6). Genes: bioB (E8L90_25710, A0A4U2YCL1)
  (4R,5S)-dethiobiotin + (sulfur carrier)-SH + 2 reduced [2Fe-2S]-[ferredoxin] + 2 S-adenosyl-L-methionine = (sulfur carrier)-H + biotin + 2 5'-deoxyadenosine + 2 L-methionine + 2 oxidized [2Fe-2S]-[ferredoxin] [RHEA:22060]

Not placed at a step:
Member: malonyl-[acyl-carrier protein] O-methyltransferase (EC 2.1.1.197). Genes: bioC (E8L90_25725, A0A4U2YEG8)
  malonyl-[ACP] + S-adenosyl-L-methionine = malonyl-[ACP] methyl ester + S-adenosyl-L-homocysteine [RHEA:17105]
Member: 8-amino-7-oxononanoate synthase (EC 2.3.1.47). Genes: bioF (E8L90_25715, A0A4U2YCR4)
  6-carboxyhexanoyl-[ACP] + L-alanine + H(+) = (8S)-8-amino-7-oxononanoate + holo-[ACP] + CO2 [RHEA:42288]

Pathway: biotin biosynthesis (cofactor biosynthesis) in Brevibacillus antibioticus.
